Organism: Elaeis guineensis
Source: MapMan bin assignment (PLAZA 5.0)

Class-CCD1 cleavage dioxygenase (1):
p5.00_sc00120_p0050

Class-CCD4 cleavage dioxygenase (1):
p5.00_sc07171_p0001

Zaxinone synthase (1):
p5.00_sc00166_p0015

MapMan bin: Secondary metabolism > terpenoids > carotenoid biosynthesis > apocarotenoids
Identifier: 9.1.6.3
Parent bin: Secondary metabolism > terpenoids > carotenoid biosynthesis
Child terms with annotated genes: Secondary metabolism > terpenoids > carotenoid biosynthesis > apocarotenoids > class-CCD1 carotenoid cleavage dioxygenase (1); Secondary metabolism > terpenoids > carotenoid biosynthesis > apocarotenoids > class-CCD4 carotenoid cleavage dioxygenase (1); Secondary metabolism > terpenoids > carotenoid biosynthesis > apocarotenoids > zaxinone synthase (ZAS) (1)
